# Fatty acid biosynthesis - Streptococcus thermophilus MN-ZLW-002
KEGG pathway stw00061
Organism: Streptococcus thermophilus MN-ZLW-002 (Prokaryotes > Bacteria > Bacilli > Streptococcus)
Projected from a reference pathway through KEGG orthologs, so not all of it need apply to this organism.
Class: Metabolism > Lipid metabolism

[Fatty acid biosynthesis, elongation (module M00083, complete in this genome)]
Step 1: Acetyl-[acyl-carrier protein] + Malonyl-[acyl-carrier protein] => Acetoacetyl-[acp]. Acetyl-[acyl-carrier protein] + Malonyl-[acyl-carrier protein] <=> Acetoacetyl-[acp] + CO2 + Acyl-carrier protein (R04355, EC 2.3.1.179). Catalysed by 3-oxoacyl-[acyl-carrier-protein] synthase II: Y1U_C0372.
Step 2: Acetoacetyl-[acp] <=> (3R)-3-Hydroxybutanoyl-[acyl-carrier protein]. (3R)-3-Hydroxybutanoyl-[acyl-carrier protein] + NADP+ <=> Acetoacetyl-[acp] + NADPH + H+ (R04533, EC 1.1.1.100). Catalysed by 3-oxoacyl-[acyl-carrier protein] reductase: Y1U_C0371.
Step 3: (3R)-3-Hydroxybutanoyl-[acyl-carrier protein] <=> But-2-enoyl-[acyl-carrier protein]. (3R)-3-Hydroxybutanoyl-[acyl-carrier protein] <=> But-2-enoyl-[acyl-carrier protein] + H2O (R04428, EC 4.2.1.59). Catalysed by 3-hydroxyacyl-[acyl-carrier-protein] dehydratase: Y1U_C0374.
Step 4: But-2-enoyl-[acyl-carrier protein] <=> Butyryl-[acp]. Butyryl-[acp] + NAD+ <=> But-2-enoyl-[acyl-carrier protein] + NADH + H+ (R04429, EC 1.3.1.9). Catalysed by enoyl-[acyl-carrier protein] reductase II: Y1U_C0369.
Step 5: Butyryl-[acp] + Malonyl-[acyl-carrier protein] => 3-Oxohexanoyl-[acp]. Butyryl-[acp] + Malonyl-[acyl-carrier protein] <=> 3-Oxohexanoyl-[acp] + CO2 + Acyl-carrier protein (R04952, EC 2.3.1.179). Catalysed by 3-oxoacyl-[acyl-carrier-protein] synthase II: Y1U_C0372.
Step 6: 3-Oxohexanoyl-[acp] <=> (3R)-3-Hydroxyhexanoyl-[acyl-carrier protein]. (3R)-3-Hydroxyhexanoyl-[acyl-carrier protein] + NADP+ <=> 3-Oxohexanoyl-[acp] + NADPH + H+ (R04953, EC 1.1.1.100). Catalysed by 3-oxoacyl-[acyl-carrier protein] reductase: Y1U_C0371.
Step 7: (3R)-3-Hydroxyhexanoyl-[acyl-carrier protein] <=> trans-Hex-2-enoyl-[acp]. (3R)-3-Hydroxyhexanoyl-[acyl-carrier protein] <=> trans-Hex-2-enoyl-[acp] + H2O (R04954, EC 4.2.1.59). Catalysed by 3-hydroxyacyl-[acyl-carrier-protein] dehydratase: Y1U_C0374.
Step 8: trans-Hex-2-enoyl-[acp] <=> Hexanoyl-[acp]. Hexanoyl-[acp] + NAD+ <=> trans-Hex-2-enoyl-[acp] + NADH + H+ (R04955, EC 1.3.1.9). Catalysed by enoyl-[acyl-carrier protein] reductase II: Y1U_C0369.
Step 9: Hexanoyl-[acp] + Malonyl-[acyl-carrier protein] => 3-Oxooctanoyl-[acp]. Hexanoyl-[acp] + Malonyl-[acyl-carrier protein] <=> 3-Oxooctanoyl-[acp] + CO2 + Acyl-carrier protein (R04957, EC 2.3.1.179). Catalysed by 3-oxoacyl-[acyl-carrier-protein] synthase II: Y1U_C0372.
Step 10: 3-Oxooctanoyl-[acp] <=> (3R)-3-Hydroxyoctanoyl-[acyl-carrier protein]. (3R)-3-Hydroxyoctanoyl-[acyl-carrier protein] + NADP+ <=> 3-Oxooctanoyl-[acp] + NADPH + H+ (R04536, EC 1.1.1.100). Catalysed by 3-oxoacyl-[acyl-carrier protein] reductase: Y1U_C0371.
Step 11: (3R)-3-Hydroxyoctanoyl-[acyl-carrier protein] <=> trans-Oct-2-enoyl-[acp]. (3R)-3-Hydroxyoctanoyl-[acyl-carrier protein] <=> trans-Oct-2-enoyl-[acp] + H2O (R04537, EC 4.2.1.59). Catalysed by 3-hydroxyacyl-[acyl-carrier-protein] dehydratase: Y1U_C0374.
Step 12: trans-Oct-2-enoyl-[acp] <=> Octanoyl-[acp]. Octanoyl-[acp] + NAD+ <=> trans-Oct-2-enoyl-[acp] + NADH + H+ (R04958, EC 1.3.1.9). Catalysed by enoyl-[acyl-carrier protein] reductase II: Y1U_C0369.
Step 13: Octanoyl-[acp] + Malonyl-[acyl-carrier protein] => 3-Oxodecanoyl-[acp]. Octanoyl-[acp] + Malonyl-[acyl-carrier protein] <=> 3-Oxodecanoyl-[acp] + CO2 + Acyl-carrier protein (R04960, EC 2.3.1.179). Catalysed by 3-oxoacyl-[acyl-carrier-protein] synthase II: Y1U_C0372.
Step 14: 3-Oxodecanoyl-[acp] <=> (3R)-3-Hydroxydecanoyl-[acyl-carrier protein]. (3R)-3-Hydroxydecanoyl-[acyl-carrier protein] + NADP+ <=> 3-Oxodecanoyl-[acp] + NADPH (R04534, EC 1.1.1.100). Catalysed by 3-oxoacyl-[acyl-carrier protein] reductase: Y1U_C0371.
Step 15: (3R)-3-Hydroxydecanoyl-[acyl-carrier protein] <=> trans-Dec-2-enoyl-[acp]. (3R)-3-Hydroxydecanoyl-[acyl-carrier protein] <=> trans-Dec-2-enoyl-[acp] + H2O (R04535, EC 4.2.1.59). Catalysed by 3-hydroxyacyl-[acyl-carrier-protein] dehydratase: Y1U_C0374.
Step 16: trans-Dec-2-enoyl-[acp] <=> Decanoyl-[acp]. Decanoyl-[acp] + NAD+ <=> trans-Dec-2-enoyl-[acp] + NADH + H+ (R04961, EC 1.3.1.9). Catalysed by enoyl-[acyl-carrier protein] reductase II: Y1U_C0369.
Step 17: Decanoyl-[acp] + Malonyl-[acyl-carrier protein] => 3-Oxododecanoyl-[acp]. Decanoyl-[acp] + Malonyl-[acyl-carrier protein] <=> 3-Oxododecanoyl-[acp] + CO2 + Acyl-carrier protein (R04963, EC 2.3.1.179). Catalysed by 3-oxoacyl-[acyl-carrier-protein] synthase II: Y1U_C0372.
Step 18: 3-Oxododecanoyl-[acp] <=> (3R)-3-Hydroxydodecanoyl-[acyl-carrier protein]. (3R)-3-Hydroxydodecanoyl-[acyl-carrier protein] + NADP+ <=> 3-Oxododecanoyl-[acp] + NADPH + H+ (R04964, EC 1.1.1.100). Catalysed by 3-oxoacyl-[acyl-carrier protein] reductase: Y1U_C0371.
Step 19: (3R)-3-Hydroxydodecanoyl-[acyl-carrier protein] <=> trans-Dodec-2-enoyl-[acp]. (3R)-3-Hydroxydodecanoyl-[acyl-carrier protein] <=> trans-Dodec-2-enoyl-[acp] + H2O (R04965, EC 4.2.1.59). Catalysed by 3-hydroxyacyl-[acyl-carrier-protein] dehydratase: Y1U_C0374.
Step 20: trans-Dodec-2-enoyl-[acp] <=> Dodecanoyl-[acyl-carrier protein]. Dodecanoyl-[acyl-carrier protein] + NAD+ <=> trans-Dodec-2-enoyl-[acp] + NADH + H+ (R04724, EC 1.3.1.9). Catalysed by enoyl-[acyl-carrier protein] reductase II: Y1U_C0369.
Step 21: Dodecanoyl-[acyl-carrier protein] + Malonyl-[acyl-carrier protein] => 3-Oxotetradecanoyl-[acp]. Dodecanoyl-[acyl-carrier protein] + Malonyl-[acyl-carrier protein] <=> 3-Oxotetradecanoyl-[acp] + CO2 + Acyl-carrier protein (R04726, EC 2.3.1.179). Catalysed by 3-oxoacyl-[acyl-carrier-protein] synthase II: Y1U_C0372.
Step 22: 3-Oxotetradecanoyl-[acp] <=> (3R)-3-Hydroxytetradecanoyl-[acyl-carrier protein]. (3R)-3-Hydroxytetradecanoyl-[acyl-carrier protein] + NADP+ <=> 3-Oxotetradecanoyl-[acp] + NADPH + H+ (R04566, EC 1.1.1.100). Catalysed by 3-oxoacyl-[acyl-carrier protein] reductase: Y1U_C0371.
Step 23: (3R)-3-Hydroxytetradecanoyl-[acyl-carrier protein] <=> trans-Tetradec-2-enoyl-[acp]. (3R)-3-Hydroxytetradecanoyl-[acyl-carrier protein] <=> trans-Tetradec-2-enoyl-[acp] + H2O (R04568, EC 4.2.1.59). Catalysed by 3-hydroxyacyl-[acyl-carrier-protein] dehydratase: Y1U_C0374.
Step 24: trans-Tetradec-2-enoyl-[acp] <=> Tetradecanoyl-[acp]. Tetradecanoyl-[acp] + NAD+ <=> trans-Tetradec-2-enoyl-[acp] + NADH + H+ (R04966, EC 1.3.1.9). Catalysed by enoyl-[acyl-carrier protein] reductase II: Y1U_C0369.
Step 25: Tetradecanoyl-[acp] + Malonyl-[acyl-carrier protein] => 3-Oxohexadecanoyl-[acp]. Tetradecanoyl-[acp] + Malonyl-[acyl-carrier protein] <=> 3-Oxohexadecanoyl-[acp] + CO2 + Acyl-carrier protein (R04968, EC 2.3.1.179). Catalysed by 3-oxoacyl-[acyl-carrier-protein] synthase II: Y1U_C0372.
Step 26: 3-Oxohexadecanoyl-[acp] <=> (3R)-3-Hydroxypalmitoyl-[acyl-carrier protein]. (3R)-3-Hydroxypalmitoyl-[acyl-carrier protein] + NADP+ <=> 3-Oxohexadecanoyl-[acp] + NADPH + H+ (R04543, EC 1.1.1.100). Catalysed by 3-oxoacyl-[acyl-carrier protein] reductase: Y1U_C0371.
Step 27: (3R)-3-Hydroxypalmitoyl-[acyl-carrier protein] <=> trans-Hexadec-2-enoyl-[acp]. (3R)-3-Hydroxypalmitoyl-[acyl-carrier protein] <=> trans-Hexadec-2-enoyl-[acp] + H2O (R04544, EC 4.2.1.59). Catalysed by 3-hydroxyacyl-[acyl-carrier-protein] dehydratase: Y1U_C0374.
Step 28: trans-Hexadec-2-enoyl-[acp] <=> Hexadecanoyl-[acp]. Hexadecanoyl-[acp] + NAD+ <=> trans-Hexadec-2-enoyl-[acp] + NADH + H+ (R04969, EC 1.3.1.9). Catalysed by enoyl-[acyl-carrier protein] reductase II: Y1U_C0369.

[Fatty acid biosynthesis, initiation (module M00082, complete in this genome)]
Step 1: Acetyl-CoA <=> Malonyl-CoA. ATP + Acetyl-CoA + HCO3- <=> ADP + Orthophosphate + Malonyl-CoA (R00742, EC 6.4.1.2). Catalysed by acetyl-CoA carboxylase, biotin carboxylase subunit: Y1U_C0375; acetyl-CoA carboxylase carboxyl transferase subunit alpha: Y1U_C0377; acetyl-CoA carboxylase carboxyl transferase subunit beta: Y1U_C0376; acetyl-CoA carboxylase biotin carboxyl carrier protein: Y1U_C0373.
Step 2: Malonyl-CoA => Malonyl-[acyl-carrier protein]. Malonyl-CoA + Acyl-carrier protein <=> CoA + Malonyl-[acyl-carrier protein] (R01626, EC 2.3.1.39). Catalysed by [acyl-carrier-protein] S-malonyltransferase: Y1U_C0370.
Step 3: From the substrate of step 1: Acetyl-CoA => Acetyl-[acyl-carrier protein]. Reaction R01624. No gene is listed for this step.
Step 4: Acetyl-[acyl-carrier protein] + Malonyl-[acyl-carrier protein] => Acetoacetyl-[acp]. Reaction R04355 (Y1U_C0372), as in step 1 of module M00083.
- Alternative to steps 3-4: Acetyl-CoA + Malonyl-[acyl-carrier protein] => Acetoacetyl-[acp]. Acetyl-CoA + Malonyl-[acyl-carrier protein] <=> Acetoacetyl-[acp] + CoA + CO2 (R10707, EC 2.3.1.180). Catalysed by 3-oxoacyl-[acyl-carrier-protein] synthase III: Y1U_C0367.

[Further reactions]
- Acyl-[acyl-carrier protein] + Malonyl-[acyl-carrier protein] => 3-Oxoacyl-[acyl-carrier protein]. Acyl-[acyl-carrier protein] + Malonyl-[acyl-carrier protein] <=> 3-Oxoacyl-[acyl-carrier protein] + CO2 + Acyl-carrier protein (R02768, EC 2.3.1.179). Catalysed by 3-oxoacyl-[acyl-carrier-protein] synthase II: Y1U_C0372.
- 3-Oxoacyl-[acyl-carrier protein] <=> (3R)-3-Hydroxyacyl-[acyl-carrier protein]. (3R)-3-Hydroxyacyl-[acyl-carrier protein] + NADP+ <=> 3-Oxoacyl-[acyl-carrier protein] + NADPH + H+ (R02767, EC 1.1.1.100). Catalysed by 3-oxoacyl-[acyl-carrier protein] reductase: Y1U_C0371.
- (3R)-3-Hydroxyacyl-[acyl-carrier protein] <=> trans-2,3-Dehydroacyl-[acyl-carrier protein]. (3R)-3-Hydroxyacyl-[acyl-carrier protein] <=> trans-2,3-Dehydroacyl-[acyl-carrier protein] + H2O (R10208, EC 4.2.1.59). Catalysed by 3-hydroxyacyl-[acyl-carrier-protein] dehydratase: Y1U_C0374.
- trans-2,3-Dehydroacyl-[acyl-carrier protein] <=> Acyl-[acyl-carrier protein]. Acyl-[acyl-carrier protein] + NAD+ <=> trans-2,3-Dehydroacyl-[acyl-carrier protein] + NADH + H+ (R01403, EC 1.3.1.9). Catalysed by enoyl-[acyl-carrier protein] reductase II: Y1U_C0369.
- Hexadecanoyl-[acp] + Malonyl-[acyl-carrier protein] => 3-Oxostearoyl-[acp]. Hexadecanoyl-[acp] + Malonyl-[acyl-carrier protein] <=> 3-Oxostearoyl-[acp] + Acyl-carrier protein + CO2 (R07762, EC 2.3.1.179). Catalysed by 3-oxoacyl-[acyl-carrier-protein] synthase II: Y1U_C0372.
- 3-Oxostearoyl-[acp] <=> (3R)-3-Hydroxyoctadecanoyl-[acyl-carrier protein]. 3-Oxostearoyl-[acp] + NADPH + H+ <=> (3R)-3-Hydroxyoctadecanoyl-[acyl-carrier protein] + NADP+ (R07763, EC 1.1.1.100). Catalysed by 3-oxoacyl-[acyl-carrier protein] reductase: Y1U_C0371.
- (3R)-3-Hydroxyoctadecanoyl-[acyl-carrier protein] <=> (2E)-Octadecenoyl-[acp]. (3R)-3-Hydroxyoctadecanoyl-[acyl-carrier protein] <=> (2E)-Octadecenoyl-[acp] + H2O (R07764, EC 2.3.1.-, 4.2.1.-). Catalysed by 3-hydroxyacyl-[acyl-carrier-protein] dehydratase: Y1U_C0374.
- (2E)-Octadecenoyl-[acp] <=> Octadecanoyl-[acyl-carrier protein]. (2E)-Octadecenoyl-[acp] + NADH + H+ <=> Octadecanoyl-[acyl-carrier protein] + NAD+ (R07765, EC 1.3.1.9). Catalysed by enoyl-[acyl-carrier protein] reductase II: Y1U_C0369.
- trans-Dec-2-enoyl-[acp] <=> cis-Dec-3-enoyl-[acp] (R07639, EC 5.3.3.14). Catalysed by trans-2-decenoyl-[acyl-carrier protein] isomerase: Y1U_C0365.

[Other genes on the map]
- Y1U_C0029: acyl carrier protein [K02078]
- Y1U_C0368: acyl carrier protein [K02078]

[Modules complete in this genome]
- Fatty acid biosynthesis, initiation (M00082)
- Fatty acid biosynthesis, elongation (M00083)
